A KEGG organism pathway
Organism: Papio anubis (olive baboon) (Eukaryotes > Animals > Mammals > Primates)
The steps and any description are KEGG's general ones. This genome's genes are matched to them by orthology.

## Interactions and regulation (reference wiring, genes placed by orthology)
  TLR5 activates NFKB1/RELA.
  TLR2 activates NFKB1/RELA.
  TLR4 activates NFKB1/RELA.
  IFNG activates IFNGR1/IFNGR2.
  IFNGR1/IFNGR2 activates STAT1.
  STAT1 induces expression of TBX21.
  TBX21 inhibits and induces expression of IL4 and IL5.
  TBX21 induces expression of IL12RB2.
  IL12RB2 activates STAT4.
  IL12RB2 indirectly induces expression of IL18R1/IL18RAP.
  STAT4 induces expression of IL2.
  IL18R1/IL18RAP indirectly activates JUN and NFKB1/RELA.
  JUN induces expression of IFNG.
  NFKB1/RELA induces expression of IFNG.
  IL18 activates IL18R1/IL18RAP.
  NFKB1/RELA induces expression of IL12A/IL12B.
  IL12A/IL12B activates IL12RB2 and IL12RB1.
  IL12RB1 activates STAT4.
  IL12RB1 indirectly induces expression of IL18R1/IL18RAP.
  101000981 [MHC2] group (101000981 [MHC2], 101014430 [MHC2], 101016766 [MHC2], 101017941 [MHC2], 101018551 [MHC2], 101018895 [MHC2], 103883612 [MHC2], 110743061 [MHC2], 116268485 [MHC2]) activates 101006392 [TRBV]/101015440 [TRBV].
  TGFB1/TGFB2/TGFB3 indirectly activates SMAD2/SMAD3.
  IL6 indirectly activates STAT3.
  STAT3 induces expression of IL21.
  IL21 activates IL21R.
  IL21R activates STAT3.
  STAT3 indirectly activates IL23R.
  IL23R activates STAT3.
  STAT3 induces expression of RORC and RORA/116273116 [NR1F1].
  RORA/116273116 [NR1F1] induces expression of IL17A/IL17F and IL22.
  RORC induces expression of IL17A/IL17F and IL22.
  FOXP3 inhibits RORC.
  IL23A activates IL23R and IL12RB1.
  IL12RB1 activates STAT3.
  IL4 activates IL4R and IL2RG.
  IL2RG activates STAT6.
  STAT6 induces expression of GATA3 and IL10.
  GATA3 indirectly induces expression of IL4.
  GATA3 induces expression of IL5 and IL13.
  GATA3 indirectly inhibits IFNG.
  IL4R activates STAT6.
  MAF induces expression of IL4.
  NFATC1 induces expression of IL4.
  TGFB1/TGFB2/TGFB3 indirectly activates FOXP3.

## Genes
  NFKB1 (101026781): nuclear factor NF-kappa-B p105 subunit isoform X6 [K02580]
  IL1A (101023088): interleukin-1 alpha isoform X1 [K04383]
  NFATC1 (100997330): nuclear factor of activated T-cells, cytoplasmic 1 [K04446]
  JUN (101010894): transcription factor AP-1 [K04448]
  SMAD2 (101004882): mothers against decapentaplegic homolog 2 isoform X2 [K04500]
  IL1B (101023446): interleukin-1 beta [K04519]
  IFNG (100126724): interferon gamma precursor [K04687]
  STAT3 (100998929): signal transducer and activator of transcription 3 isoform X9 [K04692]
  RELA (101017078): transcription factor p65 isoform X1 [K04735]
  IL12RB1 (101015690): interleukin-12 receptor subunit beta-1 isoform X8 [K05063]
  IL12RB2 (101012647): interleukin-12 receptor subunit beta-2 [K05064]
  IL23R (101011937): interleukin-23 receptor [K05065]
  IL2RG (101008968): cytokine receptor common subunit gamma [K05070]
  IL4R (101022672): interleukin-4 receptor subunit alpha isoform X4 [K05071]
  IL21R (101023386): interleukin-21 receptor isoform X3 [K05075]
  IFNGR1 (101000704): interferon gamma receptor 1 isoform X1 [K05132]
  IFNGR2 (100137246): interferon gamma receptor 2 precursor [K05133]
  IL18R1 (101005086): interleukin-18 receptor 1 isoform X1 [K05173]
  IL18RAP (101005440): interleukin-18 receptor accessory protein isoform X1 [K05174]
  IL6 (100381195): interleukin-6 precursor [K05405]
  IL12A (100126719): interleukin-12 subunit alpha precursor [K05406]
  IL12B (100126717): interleukin-12 subunit beta precursor [K05425]
  IL23A (101011696): interleukin-23 subunit alpha isoform X2 [K05426]
  IL5 (100137220): interleukin-5 [K05428]
  IL2 (100126754): interleukin-2 precursor [K05429]
  IL4 (100126747): interleukin-4 precursor [K05430]
  IL21 (101001633): interleukin-21 [K05434]
  IL13 (100137221): interleukin-13 precursor [K05435]
  IL10 (101024270): interleukin-10 [K05443]
  IL22 (101011344): interleukin-22 isoform X2 [K05445]
  IL18 (101011371): interleukin-18 isoform X1 [K05482]
  IL17A (101026887): interleukin-17A [K05489]
  IL17F (100997198): interleukin-17F isoform X2 [K05494]
  101000981: HLA class II histocompatibility antigen, DP beta 1 chain-like precursor [K06752]
  101014430: HLA class II histocompatibility antigen, DRB1-15 beta chain isoform X1 [K06752]
  101016766: HLA class II histocompatibility antigen, DM beta chain isoform X1 [K06752]
  101017941: HLA class II histocompatibility antigen, DO alpha chain isoform X7 [K06752]
  101018551: HLA class II histocompatibility antigen, DP beta 1 chain [K06752]
  101018895: HLA class II histocompatibility antigen, DP alpha 1 chain precursor [K06752]
  103883612: HLA class II histocompatibility antigen, DM alpha chain isoform X2 [K06752]
  110743061: HLA class II histocompatibility antigen, DO beta chain [K06752]
  116268485: HLA class II histocompatibility antigen, DP beta 1 chain-like [K06752]
  RORA (101002940): nuclear receptor ROR-alpha isoform X2 [K08532]
  116273116: nuclear receptor ROR-alpha-like isoform X1 [K08532]
  RORC (101010902): nuclear receptor ROR-gamma isoform X1 [K08534]
  MAF (100997452): LOW QUALITY PROTEIN: transcription factor Maf [K09035]
  TLR2 (103884712): toll-like receptor 2 [K10159]
  TLR4 (101009041): toll-like receptor 4 isoform X1 [K10160]
  FOXP3 (101018460): forkhead box protein P3 isoform X8 [K10163]
  NOD2 (101002463): nucleotide-binding oligomerization domain-containing protein 2 isoform X1 [K10165]
  TBX21 (101017221): T-box transcription factor TBX21 [K10166]
  TLR5 (101025790): toll-like receptor 5 [K10168]
  101006392: T-cell receptor beta chain V region [K10785]
  101015440: T-cell receptor beta chain V region [K10785]
  STAT1 (101005886): signal transducer and activator of transcription 1-alpha/beta [K11220]
  STAT4 (101007479): signal transducer and activator of transcription 4 isoform X1 [K11222]
  STAT6 (101023204): signal transducer and activator of transcription 6 isoform X1 [K11225]
  TGFB1 (101006627): transforming growth factor beta-1 proprotein isoform X1 [K13375]
  TGFB2 (101009253): transforming growth factor beta-2 proprotein isoform X2 [K13376]
  TGFB3 (100997116): transforming growth factor beta-3 proprotein [K13377]
  GATA3 (101011808): trans-acting T-cell-specific transcription factor GATA-3 isoform X1 [K17895]
  SMAD3 (101013089): mothers against decapentaplegic homolog 3 isoform X1 [K23605]

The pathway described above: Inflammatory bowel disease - Papio anubis (olive baboon)
KEGG pathway panu05321
Class: Human Diseases > Immune disease

Inflammatory bowel disease (IBD), which includes Crohn disease (CD) and ulcerative colitis (UC), is characterized by chronic inflammation of the gastrointestinal tract due to environmental and genetic factors, infectious microbes, and the dysregulated immune system. Although many environmental factors (for example, geographic locations, smoking, etc.) affect the development of IBD, the most crucial might be the luminal (external) environment of the epithelial cells. There are pathogens that are found in increasing frequency in IBD. The microbial components such as flagellin, peptidoglycan, and lipopolysaccharide are recognized by receptors such as toll-like receptors (TLRs) and nucleotide-binding oligomerization domain (NOD) proteins, and also by antigen-presenting cells (APCs) in genetically susceptible host. The TLR recognition triggers the activation of NF-kappaB, leading to an inflammatory response. APC-expressed gene NOD2 has been associated with Crohn disease. In case of mutations of NOD2, negative regulation of IL-12 production is reduced with the stimulation of muramyl dipeptide (MDP), leading to CD. In addition, the APC mediates the differentiation of naive T cells into effector T cells (Th1, Th17, Th2) and natural killer T (NKT) cells. Th1 and Th17 cells produce high levels of IFN-gamma and IL-17, -22, respectively, both of which promote CD. In contrast, Th2 cells produce IL-4, -5, -10, which together with IL-13 from NKT induce UC.
